Menaquinone biosynthesis in Nocardioides cavernae

Class: Quinol/quinone metabolism. Proteins placed by automatic annotation (unreviewed entries).

Sub-pathway: menaquinol from 1,4-dihydroxy-2-naphthoate
Step 1 of 2: 1,4-dihydroxy-2-naphthoate polyprenyltransferase (EC 2.5.1.74). Genes: menA (F4692_002053, A0A7Y9H2U0)
  an all-trans-polyprenyl diphosphate + 1,4-dihydroxy-2-naphthoate + H(+) = a 2-demethylmenaquinol + CO2 + diphosphate [RHEA:26478]
Step 2 of 2: demethylmenaquinone methyltransferase (EC 2.1.1.163). Genes: menG (F4692_002067, A0A7Y9H2T7)
  a 2-demethylmenaquinol + S-adenosyl-L-methionine = a menaquinol + S-adenosyl-L-homocysteine + H(+) [RHEA:42640]

Not placed at a step:
Member: o-succinylbenzoate synthase (EC 4.2.1.113). Genes: menC (F4692_002058, A0A7Y9KRT7)
  (1R,6R)-6-hydroxy-2-succinyl-cyclohexa-2,4-diene-1-carboxylate = 2-succinylbenzoate + H2O [RHEA:10196]
Member: 2-succinyl-5-enolpyruvyl-6-hydroxy-3-cyclohexene-1-carboxylic-acid synthase (EC 2.2.1.9). Genes: menD (F4692_002059, A0A7Y9KPN7)
  isochorismate + 2-oxoglutarate + H(+) = 5-enolpyruvoyl-6-hydroxy-2-succinyl-cyclohex-3-ene-1-carboxylate + CO2 [RHEA:25593]
Member: 1,4-dihydroxy-2-naphthoyl-CoA synthase (EC 4.1.3.36). Genes: menB (F4692_001269, A0A7Y9H1M0)
  2-succinylbenzoyl-CoA + H(+) = 1,4-dihydroxy-2-naphthoyl-CoA + H2O [RHEA:26562]
Other members. Genes: F4692_001223 (A0A7Y9KR17)
